Protein lipoylation via endogenous pathway in Phytopseudomonas argentinensis

Class: Protein modification. Proteins placed by automatic annotation (unreviewed entries).

Sub-pathway: protein N(6)-(lipoyl)lysine from octanoyl-[acyl-carrier-protein]
Step 1 of 2: lipoyl(octanoyl) transferase (EC 2.3.1.181). Genes: lipB (SAMN05216602_1110, A0A1I3HRL6)
  octanoyl-[ACP] + L-lysyl-[protein] = N(6)-octanoyl-L-lysyl-[protein] + holo-[ACP] + H(+) [RHEA:17665]
Step 2 of 2: lipoyl synthase (EC 2.8.1.8). Genes: lipA (SAMN05216602_1109, A0A1I3HRU6)
  [[Fe-S] cluster scaffold protein carrying a second [4Fe-4S](2+) cluster] + N(6)-octanoyl-L-lysyl-[protein] + 2 oxidized [2Fe-2S]-[ferredoxin] + 2 S-adenosyl-L-methionine + 4 H(+) = [[Fe-S] cluster scaffold protein] + N(6)-[(R)-dihydrolipoyl]-L-lysyl-[protein] + 4 Fe(3+) + 2 hydrogen sulfide + 2 5'-deoxyadenosine + 2 L-methionine + 2 reduced [2Fe-2S]-[ferredoxin] [RHEA:16585]
